Organism: Dickeya fangzhongdai. Proteins placed by automatic annotation (unreviewed entries).

Sub-pathway: ADP-L-glycero-beta-D-manno-heptose from D-glycero-beta-D-manno-heptose 7-phosphate
Step 1 of 4: D-glycero-beta-D-manno-heptose-7-phosphate kinase (EC 2.7.1.167); D-glycero-beta-D-manno-heptose 1-phosphate adenylyltransferase (EC 2.7.7.70). Genes: hldE (CVE23_17840, A0A2K8QQ71)
  D-glycero-beta-D-manno-heptose 7-phosphate + ATP = D-glycero-beta-D-manno-heptose 1,7-bisphosphate + ADP + H(+) [RHEA:27473]
  D-glycero-beta-D-manno-heptose 1-phosphate + ATP + H(+) = ADP-D-glycero-beta-D-manno-heptose + diphosphate [RHEA:27465]
Step 4 of 4: ADP-glyceromanno-heptose 6-epimerase (EC 5.1.3.20). Genes: hldD (CVE23_00875, A0A2K8QGR8)
  ADP-D-glycero-beta-D-manno-heptose = ADP-L-glycero-beta-D-manno-heptose [RHEA:17577]

Pathway: ADP-L-glycero-beta-D-manno-heptose biosynthesis (nucleotide-sugar biosynthesis) in Dickeya fangzhongdai.
